Glycine biosynthesis in Alistipes shahii WAL 8301

Class: Amino-acid biosynthesis. Proteins placed by automatic annotation (unreviewed entries).

Sub-pathway: glycine from L-serine
Step 1 of 1: glycine hydroxymethyltransferase (EC 2.1.2.1). Genes: glyA (AL1_05020, D4IJN0)
  (6R)-5,10-methylene-5,6,7,8-tetrahydrofolate + glycine + H2O = (6S)-5,6,7,8-tetrahydrofolate + L-serine [RHEA:15481]
